A KEGG organism pathway
Organism: Lentisphaerae bacterium WC36 (Prokaryotes > Bacteria > Lentisphaerota > unclassified Lentisphaerota)
Derived from the reference map by orthology, which does not show that the pathway is active here.
Only part of this genome's gene assignments is listed here.

Reaction sequence 1:
1) D-Glucose 1-phosphate => dTDP-glucose. dTTP + D-Glucose 1-phosphate <=> Diphosphate + dTDP-glucose (R02328, EC 2.7.7.24). Catalysed by glucose-1-phosphate thymidylyltransferase: rfbA (LJT99_10665), rfbA (LJT99_14665); UDP-N-acetylglucosamine diphosphorylase / glucose-1-phosphate thymidylyltransferase / UDP-N-acetylgalactosamine diphosphorylase / glucosamine-1-phosphate N-acetyltransferase / galactosamine-1-phosphate N-acetyltransferase: LJT99_00570.
2) dTDP-glucose => dTDP-4-oxo-6-deoxy-D-glucose. dTDP-glucose <=> dTDP-4-oxo-6-deoxy-D-glucose + H2O (R06513, EC 4.2.1.46). Catalysed by dTDP-glucose 4,6-dehydratase: rfbB (LJT99_10660), rfbB (LJT99_14660).
3) dTDP-4-oxo-6-deoxy-D-glucose <=> dTDP-4-dehydro-beta-L-rhamnose (R06514, EC 5.1.3.13). Catalysed by dTDP-4-dehydrorhamnose 3,5-epimerase: rfbC (LJT99_10670), rfbC (LJT99_14670).
4) dTDP-4-dehydro-beta-L-rhamnose => dTDP-L-rhamnose. dTDP-L-rhamnose + NADP+ <=> dTDP-4-dehydro-beta-L-rhamnose + NADPH + H+ (R02777, EC 1.1.1.133). Catalysed by dTDP-4-dehydrorhamnose reductase: rfbD (LJT99_14675).

This pathway is Polyketide sugar unit biosynthesis - Lentisphaerae bacterium WC36.
KEGG pathway lbac00523
Class: Metabolism > Metabolism of terpenoids and polyketides

Modules complete in this genome:
- dTDP-L-Rha biosynthesis, Glc-1P => dTDP-L-Rha (M00793)
